Pyridoxal 5'-phosphate biosynthesis in Phytohabitans rumicis

Class: Cofactor biosynthesis. Proteins placed by automatic annotation (unreviewed entries).

Member: pyridoxal 5'-phosphate synthase (glutamine hydrolyzing) (EC 4.3.3.6). Genes: pdxS (Prum_017480, A0A6V8L1W6)
  aldehydo-D-ribose 5-phosphate + D-glyceraldehyde 3-phosphate + L-glutamine = pyridoxal 5'-phosphate + L-glutamate + phosphate + 3 H2O + H(+) [RHEA:31507]
Member: pyridoxal 5'-phosphate synthase (glutamine hydrolyzing) (EC 4.3.3.6); glutaminase (EC 3.5.1.2). Genes: pdxT (Prum_017470, A0A6V8L627)
  aldehydo-D-ribose 5-phosphate + D-glyceraldehyde 3-phosphate + L-glutamine = pyridoxal 5'-phosphate + L-glutamate + phosphate + 3 H2O + H(+) [RHEA:31507]
  L-glutamine + H2O = L-glutamate + NH4(+) [RHEA:15889]
